One subsystem of Path2Models BMID000000141373, a genome-scale metabolic model of Encephalitozoon cuniculi (strain GB-M1): 2 reactions and 3 genes.
The model assigns no subsystems; reactions are grouped by the KEGG pathway of their KEGG reaction, so a group may be only a fragment of its pathway. Arrows are two-way because the pipeline did not curate directions.

- UDP + MNXM9315 <=> UDP-N-acetyl-alpha-D-glucosamine(2-) + a 1-phosphatidyl-1D-myo-inositol in the intracellular. R05916_c (EC 2.4.1.198), encoded by ECU03_1250 or ECU09_1210. KEGG R05916.
- Dolichyl phosphate + MNXM9301 <=> Dolichyl phosphate D-mannose + MNXM9300 in the intracellular. MNXR36237_i (EC 2.4.1.-), encoded by ECU09_0560. KEGG R05921.

Genes: ECU03_1250, ECU09_1210, ECU09_0560

Subsystem: Glycosylphosphatidylinositol(GPI)-anchor biosynthesis